A KEGG organism pathway
Organism: Thermohahella caldifontis (Prokaryotes > Bacteria > other Gammaproteobacteria > Thermohahella)
Projected from a reference pathway through KEGG orthologs, so not all of it need apply to this organism.
Only part of this genome's gene assignments is listed here.

## Genes
arsA (AAIA72_15425): arsenite/tail-anchored protein-transporting ATPase [K01551; EC 7.3.2.7, 7.3.-.-]
ffs (AAIA72_03875): signal recognition particle 4.5S RNA [K01983]
secA (AAIA72_00220): preprotein translocase subunit SecA [K03070; EC 7.4.2.8]
secB (AAIA72_16290): preprotein translocase subunit SecB [K03071]
secE (AAIA72_14075): preprotein translocase subunit SecE [K03073]
secF (AAIA72_05690): preprotein translocase subunit SecF [K03074]
secG (AAIA72_16005): preprotein translocase subunit SecG [K03075]
secY (AAIA72_14240): preprotein translocase subunit SecY [K03076]
lepB (AAIA72_07570): signal peptidase I [K03100; EC 3.4.21.89]
lspA (AAIA72_07965): signal peptidase II [K03101; EC 3.4.23.36]
lspA (AAIA72_12175): signal peptidase II [K03101; EC 3.4.23.36]
lspA (AAIA72_12220): signal peptidase II [K03101; EC 3.4.23.36]
ffh (AAIA72_07695): signal recognition particle subunit SRP54 [K03106; EC 3.6.5.4]
ftsY (AAIA72_13285): fused signal recognition particle receptor [K03110]
tatA (AAIA72_15505): sec-independent protein translocase protein TatA [K03116]
tatB (AAIA72_15500): sec-independent protein translocase protein TatB [K03117]
tatC (AAIA72_15495): sec-independent protein translocase protein TatC [K03118]
yajC (AAIA72_05700): preprotein translocase subunit YajC [K03210]
yidC (AAIA72_11790): YidC/Oxa1 family membrane protein insertase [K03217]

The pathway described above: Protein export - Thermohahella caldifontis
KEGG pathway tcd03060
Class: Genetic Information Processing > Folding, sorting and degradation
